# External stimuli response > biotic stress > tobamovirus multiplication

Organism: Ostreococcus lucimarinus
Source: MapMan bin assignment (Mercator4 X4, Ensembl Plants 39)

External stimuli response > biotic stress > tobamovirus multiplication > TOM1 replication host factor (1):
OSTLU_43254

External stimuli response > biotic stress > tobamovirus multiplication > ARL8 small GTPase (2):
- OSTLU_43397 (hypothetical protein)
- OSTLU_43276 (hypothetical protein)

Identifier: 26.6.5
Parent bin: External stimuli response > biotic stress
Child terms with annotated genes: External stimuli response > biotic stress > tobamovirus multiplication > TOM1 replication host factor (1); External stimuli response > biotic stress > tobamovirus multiplication > ARL8 small GTPase (2)
